Carbohydrate-active enzymes of one genome, by CAZy family (locus or protein name [GenBank protein]).
Glycoside Hydrolases (GH) in 5 proteins; GlycosylTransferases (GT) in 17 proteins; Carbohydrate Esterases (CE) in 1 proteins

GH13 (4): JMM76_01295 (TreZ) [QQY09332.1]; JMM76_01290 (TreY) [QQY09331.1]; JMM76_01070 [QQY09294.1]; JMM76_01230 (TreS) [QQY09322.1]
GH57 (1): JMM76_00705 [QQY09232.1]
GT2 (1): JMM76_00200 [QQY09146.1]
GT4 (3): JMM76_00405 [QQY09183.1]; JMM76_01120 [QQY09302.1]; JMM76_01860 (GlgA) [QQY09423.1]
GT5 (1): JMM76_00860 (fragment) [QQY09256.1]
GT9 (4): JMM76_02870 (WaaF) [QQY08931.1]; JMM76_00070 [QQY09122.1]; JMM76_01445 [QQY09356.1]; JMM76_00400 [QQY09182.1]
GT19 (1): JMM76_00945 (LpxB) [QQY09271.1]
GT28 (2): JMM76_03040 [QQY08961.1]; JMM76_02300 [QQY08833.1]
GT30 (1): JMM76_02735 [QQY08909.1]
GT35 (1): JMM76_00645 [QQY09222.1]
GT81 (1): JMM76_03290 [QQY09001.1]
GT119 (2): JMM76_02305 (FtsW) [QQY08834.1]; JMM76_01195 [QQY09315.1]
CE11 (1): JMM76_03580 [QQY09055.1]

This is Candidatus Xiphinematobacter sp. isolate P22.